Organism: Fragaria vesca
Source: MapMan bin assignment (PLAZA 5.0)

Bicarbonate signal transducer (1):
FvH4_5g00900

Signal transducer kinase (1):
FvH4_3g01140

Signal transducer kinase (1):
FvH4_2g06910

Signal transducer kinase (2):
FvH4_5g05170 FvH4_6g50600

MapMan bin: External stimuli response > carbon dioxide > sensing and signalling
Identifier: 26.2.1
Parent bin: External stimuli response > carbon dioxide
Child terms with annotated genes: External stimuli response > carbon dioxide > sensing and signalling > bicarbonate signal transducer (RHC1) (1); External stimuli response > carbon dioxide > sensing and signalling > signal transducer kinase (HT1) (1); External stimuli response > carbon dioxide > sensing and signalling > signal transducer kinase (OST1) (1); External stimuli response > carbon dioxide > sensing and signalling > signal transducer kinase (CBC) (2)
